Organism: Paracoccus aurantiacus. Proteins placed by automatic annotation (unreviewed entries).

Sub-pathway: dimethylallyl diphosphate from (2E)-4-hydroxy-3-methylbutenyl diphosphate
Step 1 of 1: 4-hydroxy-3-methylbut-2-enyl diphosphate reductase (EC 1.17.7.4). Genes: ispH (FQV27_11335, A0A5C6S4R2)
  isopentenyl diphosphate + 2 oxidized [2Fe-2S]-[ferredoxin] + H2O = (2E)-4-hydroxy-3-methylbut-2-enyl diphosphate + 2 reduced [2Fe-2S]-[ferredoxin] + 2 H(+) [RHEA:24488]
  dimethylallyl diphosphate + 2 oxidized [2Fe-2S]-[ferredoxin] + H2O = (2E)-4-hydroxy-3-methylbut-2-enyl diphosphate + 2 reduced [2Fe-2S]-[ferredoxin] + 2 H(+) [RHEA:24825]

Pathway: dimethylallyl diphosphate biosynthesis (isoprenoid biosynthesis) in Paracoccus aurantiacus.
